Organism: Peucedramus taeniatus. Proteins placed by automatic annotation (unreviewed entries).

Sub-pathway: acetoacetate from (S)-3-hydroxy-3-methylglutaryl-CoA
Step 1 of 1: hydroxymethylglutaryl-CoA lyase (EC 4.1.3.4). Genes: Hmgcl (PEUTAE_R13414, A0A852F9X6)
  (3S)-3-hydroxy-3-methylglutaryl-CoA = acetoacetate + acetyl-CoA [RHEA:24404]

Pathway: (S)-3-hydroxy-3-methylglutaryl-CoA degradation (metabolic intermediate metabolism) in Peucedramus taeniatus.
